MapMan bin: Multi-process regulation > phosphatidylinositol and inositol phosphate system > degradation > phosphatidylinositol 3-phosphate phosphatase (MTM)
Species: Dioscorea dumetorum
Database: MapMan bin assignment (PLAZA 5.0)
Identifier: 27.5.2.6
Parent bin: Multi-process regulation > phosphatidylinositol and inositol phosphate system > degradation

Genes assigned to this bin (2):
- DDU739G0462
- DDU739G0559
